L-lysine biosynthesis via DAP pathway in Kushneria konosiri

Class: Amino-acid biosynthesis. Proteins placed by automatic annotation (unreviewed entries).

Sub-pathway: (S)-tetrahydrodipicolinate from L-aspartate
Step 1 of 4: aspartate kinase (EC 2.7.2.4). Genes: B9G99_10960 (A0A2Z2H777)
  L-aspartate + ATP = 4-phospho-L-aspartate + ADP [RHEA:23776]
Step 2 of 4: aspartate-semialdehyde dehydrogenase (EC 1.2.1.11). Genes: asd (B9G99_13345, A0A2Z2H8E5)
  L-aspartate 4-semialdehyde + phosphate + NADP(+) = 4-phospho-L-aspartate + NADPH + H(+) [RHEA:24284]
Step 3 of 4: 4-hydroxy-tetrahydrodipicolinate synthase (EC 4.3.3.7). Genes: dapA (B9G99_11530, A0A2Z2H7G7)
  L-aspartate 4-semialdehyde + pyruvate = (2S,4S)-4-hydroxy-2,3,4,5-tetrahydrodipicolinate + H2O + H(+) [RHEA:34171]
Step 4 of 4: 4-hydroxy-tetrahydrodipicolinate reductase (EC 1.17.1.8). Genes: dapB (B9G99_03945, A0A2Z2HG10)
  (S)-2,3,4,5-tetrahydrodipicolinate + NAD(+) + H2O = (2S,4S)-4-hydroxy-2,3,4,5-tetrahydrodipicolinate + NADH + H(+) [RHEA:35323]
  (S)-2,3,4,5-tetrahydrodipicolinate + NADP(+) + H2O = (2S,4S)-4-hydroxy-2,3,4,5-tetrahydrodipicolinate + NADPH + H(+) [RHEA:35331]

Sub-pathway: LL-2,6-diaminopimelate from (S)-tetrahydrodipicolinate (succinylase route)
Step 1 of 3: 2,3,4,5-tetrahydropyridine-2,6-dicarboxylate N-succinyltransferase (EC 2.3.1.117). Genes: dapD (B9G99_02745, A0A2Z2H588)
  (S)-2,3,4,5-tetrahydrodipicolinate + succinyl-CoA + H2O = (S)-2-succinylamino-6-oxoheptanedioate + CoA [RHEA:17325]
Step 3 of 3: succinyl-diaminopimelate desuccinylase (EC 3.5.1.18). Genes: dapE (B9G99_02750, A0A2Z2HA60)
  N-succinyl-(2S,6S)-2,6-diaminopimelate + H2O = (2S,6S)-2,6-diaminopimelate + succinate [RHEA:22608]

Sub-pathway: DL-2,6-diaminopimelate from LL-2,6-diaminopimelate
Step 1 of 1: diaminopimelate epimerase (EC 5.1.1.7). Genes: dapF (B9G99_07500, A0A2Z2H621)
  (2S,6S)-2,6-diaminopimelate = meso-2,6-diaminopimelate [RHEA:15393]

Sub-pathway: L-lysine from DL-2,6-diaminopimelate
Step 1 of 1: diaminopimelate decarboxylase (EC 4.1.1.20). Genes: lysA (B9G99_07505, A0A2Z2H5S8)
  meso-2,6-diaminopimelate + H(+) = L-lysine + CO2 [RHEA:15101]
